Phospholipid metabolism in Caldanaerobius fijiensis DSM 17918

Class: Lipid metabolism. Proteins placed by automatic annotation (unreviewed entries).

Member: acyl phosphate:glycerol-3-phosphate acyltransferase (EC 2.3.1.275). Genes: plsY (SAMN02746089_00174, A0A1M4SZL7)
  an acyl phosphate + sn-glycerol 3-phosphate = a 1-acyl-sn-glycero-3-phosphate + phosphate [RHEA:34075]
